Glyoxylate and dicarboxylate metabolism in Nonlabens spongiae JCM 13191
Subsystem of EMBL GEMs Nonlabens spongiae JCM 13191, a genome-scale metabolic model of Nonlabens spongiae JCM 13191. It holds 3 reactions and 2 genes.
The model file names no subsystems; reactions are grouped by the subsystem or pathway that their identifiers have in BiGG, VMH, KEGG or MetaCyc, so a group may be only a fragment of its pathway.

reaction | equation | compartment | EC | gene rule | PMID
FDH6pp: Formate Dehydrogenase (ferrocytochrome c6) (periplasm) | Formate [cytosol] + 2 Ferricytochrome c6 [periplasm] -> CO2 [cytosol] + H+ [cytosol] + 2 Ferrocytochrome c6 [periplasm] | several | - | - | -
GLYO1: Glycine oxidase | Glycine + H2O + O2 -> Glyoxylate + Hydrogen peroxide + Ammonium | cytosol | 1.4.3.19, 1.4.3.3 | WP_085767820.1 | -
GLXO1: Glyoxylate oxidase | Glyoxylate + H2O + NAD+ -> 2 H+ + NADH + Oxalate | cytosol | - | WP_085766499.1 | -